L-isoleucine biosynthesis I (from threonine)

Organism: Oryza rufipogon
Source: OrufipogonCyc enzyme list, placed on PMN pathways by enzyme name (computationally predicted pathway/genome database)

Reaction steps:
1. L-threonine => (Z)-2-aminobutenoate + H2O (RXN-15122)
   enzyme: threonine deaminase, encoded by ORUFI03G33090
2. (Z)-2-aminobutenoate => 2-iminobutanoate (RXN-15121; spontaneous)
3. 2-iminobutanoate + H2O => 2-oxobutanoate + ammonium (EC 3.5.99.10; RXN-15123; spontaneous)
   follows step 1
4. H+ + pyruvate + 2-oxobutanoate => (S)-2-aceto-2-hydroxybutanoate + CO2 (EC 2.2.1.6; ACETOOHBUTSYN-RXN)
   no enzyme is linked to this step in the database
   follows step 1
5. H+ + (S)-2-aceto-2-hydroxybutanoate + NADPH => (R)-2,3-dihydroxy-3-methylpentanoate + NADP+ (EC 1.1.1.86; ACETOOHBUTREDUCTOISOM-RXN)
   no enzyme is linked to this step in the database
6. (R)-2,3-dihydroxy-3-methylpentanoate => (3S)-3-methyl-2-oxopentanoate + H2O (EC 4.2.1.9; DIHYDROXYMETVALDEHYDRAT-RXN)
   no enzyme is linked to this step in the database
7. L-glutamate + (3S)-3-methyl-2-oxopentanoate => L-isoleucine + 2-oxoglutarate (EC 2.6.1.42; BRANCHED-CHAINAMINOTRANSFERILEU-RXN)
   no enzyme is linked to this step in the database

Genes (1): ORUFI03G33090

Identifier: ILEUSYN-PWY
Pathway class: L-isoleucine Biosynthesis
Part of: superpathway of branched chain amino acid biosynthesis; superpathway of L-isoleucine biosynthesis I; superpathway of isoleucine and valine biosynthesis
Linked pathways: L-threonine -> L-threonine biosynthesis
Evidence in the reference record: experimental

Summary (from the reference record of this pathway):
All three branched-chain amino acids, leucine, isoleucine and valine, are essential amino acids, which human and animals must obtain from their diet. The biosynthesis pathways in plants are largely inferred from microbial pathways. Valine and leucine are both derived from pyruvate. Their biosynthesis shares the same initial steps. On the other hand, isoleucine is derived from threonine. However, the isoleucine biosynthesis pathway is almost parallel to valine biosynthesis, except for its first step which involves a threonine deaminase. These two pathways share four common enzymes, each enzyme has dual substrate specificity. Many steps in the branched-chain amino acid biosynthesis pathways are commercially significant targets for herbicides. They include threonine deaminase, acetolactate synthase, and ketol-acid reductoisomerase. This pathway occurs in plastids.
